Target: A6JBL1
Organism: Rattus norvegicus (translated from human by orthology)
Identifier: A6JBL1

Regulation collected from pathway and interaction resources:
Signalling regulators without a cited paper, each acts on A6JBL1: Aurkb [PhosphoSite, iPTMnet]
Binding partners, no direction known: Ppp1ca [HINT, SPIKE; PMID 19389623, 29764992, 15231748]